Pentose phosphate pathway in Candidatus Dadabacteria bacterium

Genome GCA_014075295.1 (Other_Bacteria); 5 of 8 orthologous groups present.

- Rpe, Ribulose-5-phosphate 3-epimerase (COG0036; EC 5.1.3.1): GKS04_04380 (QMU56381.1, 224 aa)
- RpiA, Ribose 5-phosphate isomerase A (COG0120; EC 5.3.1.6): GKS04_02665 (QMU56078.1, 242 aa)
- RpiB, Ribose 5-phosphate isomerase B (COG0698; EC 5.3.1.6): GKS04_03790 (QMU56282.1, 148 aa)
- TktA, Transketolase (COG0021; EC 2.2.1.1): GKS04_02675 (QMU56080.1, 664 aa)
- TalB, Transaldolase (COG0176; EC 2.2.1.2): GKS04_03680 (QMU56262.1, 215 aa)
Not found in this genome: Zwf (COG0364), Pgl (COG0363), Gnd (COG0362)
